# Biotin metabolism - Desulfomicrobium baculatum
KEGG pathway dba00780
Organism: Desulfomicrobium baculatum (Prokaryotes > Bacteria > Thermodesulfobacteriota > Desulfomicrobium)
Genes are placed on KEGG's reference pathway by orthology. The organism may not use every step.
Class: Metabolism > Metabolism of cofactors and vitamins

[Biotin biosynthesis, pimeloyl-ACP/CoA => biotin (module M00123, complete in this genome)]
1) Pimeloyl-[acyl-carrier protein] => 8-Amino-7-oxononanoate. Pimeloyl-[acyl-carrier protein] + L-Alanine <=> 8-Amino-7-oxononanoate + Acyl-carrier protein + CO2 (R10124, EC 2.3.1.47). Catalysed by 8-amino-7-oxononanoate synthase: Dbac_1118.
2) New starting compound: Pimeloyl-CoA => 8-Amino-7-oxononanoate. Pimeloyl-CoA + L-Alanine <=> 8-Amino-7-oxononanoate + CoA + CO2 (R03210, EC 2.3.1.47). Catalysed by 8-amino-7-oxononanoate synthase: Dbac_1118.
3) 8-Amino-7-oxononanoate => 7,8-Diaminononanoate. S-Adenosyl-L-methionine + 8-Amino-7-oxononanoate <=> S-Adenosyl-4-methylthio-2-oxobutanoate + 7,8-Diaminononanoate (R03231, EC 2.6.1.62). Catalysed by adenosylmethionine---8-amino-7-oxononanoate aminotransferase: Dbac_2718.
4) 7,8-Diaminononanoate => Dethiobiotin. ATP + 7,8-Diaminononanoate + CO2 <=> ADP + Orthophosphate + Dethiobiotin (R03182, EC 6.3.3.3). Catalysed by dethiobiotin synthetase: Dbac_1117.
5) Dethiobiotin => Biotin. Dethiobiotin + Sulfur donor + 2 S-Adenosyl-L-methionine + 2 e- + 2 H+ <=> Biotin + 2 L-Methionine + 2 5'-Deoxyadenosine (R01078, EC 2.8.1.6). Catalysed by biotin synthase: Dbac_1124.

[Pimeloyl-ACP biosynthesis, BioC-BioH pathway, malonyl-ACP => pimeloyl-ACP (module M00572, partly present)]
1) Malonyl-[acyl-carrier protein] => Malonyl-[acp] methyl ester. Reaction R09543. No gene is listed for this step.
2) Malonyl-[acp] methyl ester => 3-Ketoglutaryl-[acp] methyl ester. Malonyl-[acp] methyl ester + Malonyl-[acyl-carrier protein] <=> 3-Ketoglutaryl-[acp] methyl ester + CO2 + Acyl-carrier protein (R10115, EC 2.3.1.179). Catalysed by 3-oxoacyl-[acyl-carrier-protein] synthase II: Dbac_0065, Dbac_1120.
3) 3-Ketoglutaryl-[acp] methyl ester => 3-Hydroxyglutaryl-[acp] methyl ester. 3-Ketoglutaryl-[acp] methyl ester + NADPH + H+ <=> 3-Hydroxyglutaryl-[acp] methyl ester + NADP+ (R10116, EC 1.1.1.100). Catalysed by 3-oxoacyl-[acyl-carrier protein] reductase: Dbac_0067, Dbac_1122.
4) 3-Hydroxyglutaryl-[acp] methyl ester => Enoylglutaryl-[acp] methyl ester. 3-Hydroxyglutaryl-[acp] methyl ester <=> Enoylglutaryl-[acp] methyl ester + H2O (R10117, EC 4.2.1.59). Catalysed by 3-hydroxyacyl-[acyl-carrier-protein] dehydratase: Dbac_3378, Dbac_1123.
5) Enoylglutaryl-[acp] methyl ester => Glutaryl-[acp] methyl ester. Enoylglutaryl-[acp] methyl ester + NADPH + H+ <=> Glutaryl-[acp] methyl ester + NADP+ (R10118, EC 1.3.1.10). Catalysed by enoyl-[acyl-carrier protein] reductase I: Dbac_0307.
6) Glutaryl-[acp] methyl ester => 3-Ketopimeloyl-[acp] methyl ester. Glutaryl-[acp] methyl ester + Malonyl-[acyl-carrier protein] <=> 3-Ketopimeloyl-[acp] methyl ester + CO2 + Acyl-carrier protein (R10119, EC 2.3.1.179). Catalysed by 3-oxoacyl-[acyl-carrier-protein] synthase II: Dbac_0065, Dbac_1120.
7) 3-Ketopimeloyl-[acp] methyl ester => 3-Hydroxypimeloyl-[acp] methyl ester. 3-Ketopimeloyl-[acp] methyl ester + NADPH + H+ <=> 3-Hydroxypimeloyl-[acp] methyl ester + NADP+ (R10120, EC 1.1.1.100). Catalysed by 3-oxoacyl-[acyl-carrier protein] reductase: Dbac_0067, Dbac_1122.
8) 3-Hydroxypimeloyl-[acp] methyl ester => Enoylpimeloyl-[acp] methyl ester. 3-Hydroxypimeloyl-[acp] methyl ester <=> Enoylpimeloyl-[acp] methyl ester + H2O (R10121, EC 4.2.1.59). Catalysed by 3-hydroxyacyl-[acyl-carrier-protein] dehydratase: Dbac_3378, Dbac_1123.
9) Enoylpimeloyl-[acp] methyl ester => Pimeloyl-[acyl-carrier protein] methyl ester. Enoylpimeloyl-[acp] methyl ester + NADPH + H+ <=> Pimeloyl-[acyl-carrier protein] methyl ester + NADP+ (R10122, EC 1.3.1.10). Catalysed by enoyl-[acyl-carrier protein] reductase I: Dbac_0307.
10) Pimeloyl-[acyl-carrier protein] methyl ester => Pimeloyl-[acyl-carrier protein]. Reaction R09725. No gene is listed for this step.

[Further reactions]
- 8-Amino-7-(carboxyamino)nonanoate => Dethiobiotin. 8-Amino-7-(carboxyamino)nonanoate + ATP <=> Dethiobiotin + ADP + Orthophosphate (R12934, EC 6.3.3.3). Catalysed by dethiobiotin synthetase: Dbac_1117.
- Biotin => Biotinyl-5'-AMP. ATP + Biotin <=> Diphosphate + Biotinyl-5'-AMP (R01074, EC 6.3.4.15). Catalysed by BirA family transcriptional regulator, biotin operon repressor / biotin---[acetyl-CoA-carboxylase] ligase: Dbac_0872.
- Biotinyl-5'-AMP => Holo-[carboxylase]. Biotinyl-5'-AMP + Apo-[carboxylase] <=> AMP + Holo-[carboxylase] (R05145, EC 6.3.4.15). Catalysed by BirA family transcriptional regulator, biotin operon repressor / biotin---[acetyl-CoA-carboxylase] ligase: Dbac_0872.

[Modules complete in this genome]
- Biotin biosynthesis, pimeloyl-ACP/CoA => biotin (M00123)
